Pathway: Porphyrin metabolism - Leptothrix cholodnii
KEGG pathway lch00860
Organism: Leptothrix cholodnii (Prokaryotes > Bacteria > Betaproteobacteria > Leptothrix)
The steps and any description are KEGG's general ones. This genome's genes are matched to them by orthology.
Class: Metabolism > Metabolism of cofactors and vitamins

Heme biosynthesis, plants and bacteria, glutamate => heme (module M00121, complete in this genome):
Step 1: L-Glutamate => L-Glutamyl-tRNA(Glu). tRNA(Glu) + L-Glutamate + ATP <=> L-Glutamyl-tRNA(Glu) + Diphosphate + AMP (R05578, EC 6.1.1.17). Catalysed by glutamyl-tRNA synthetase: Lcho_1690.
Step 2: L-Glutamyl-tRNA(Glu) => (S)-4-Amino-5-oxopentanoate. L-Glutamyl-tRNA(Glu) + NADPH + H+ <=> (S)-4-Amino-5-oxopentanoate + tRNA(Glu) + NADP+ (R04109, EC 1.2.1.70). Catalysed by glutamyl-tRNA reductase: Lcho_0581.
Step 3: (S)-4-Amino-5-oxopentanoate => 5-Aminolevulinate. 5-Aminolevulinate <=> (S)-4-Amino-5-oxopentanoate (R02272, EC 5.4.3.8). Catalysed by glutamate-1-semialdehyde 2,1-aminomutase: Lcho_3605, Lcho_3974.
Step 4: 5-Aminolevulinate => Porphobilinogen. 2 5-Aminolevulinate <=> Porphobilinogen + 2 H2O (R00036, EC 4.2.1.24). Catalysed by porphobilinogen synthase: Lcho_0374.
Step 5: Porphobilinogen => Hydroxymethylbilane. 4 Porphobilinogen + H2O <=> Hydroxymethylbilane + 4 Ammonia (R00084, EC 2.5.1.61). Catalysed by hydroxymethylbilane synthase: Lcho_0764.
Step 6: Hydroxymethylbilane => Uroporphyrinogen III. Hydroxymethylbilane <=> Uroporphyrinogen III + H2O (R03165, EC 4.2.1.75). Catalysed by uroporphyrinogen-III synthase: Lcho_0765.
Step 7: Uroporphyrinogen III => Coproporphyrinogen III. Uroporphyrinogen III <=> Coproporphyrinogen III + 4 CO2 (R03197, EC 4.1.1.37). Catalysed by uroporphyrinogen decarboxylase: Lcho_3524.
Step 8: Coproporphyrinogen III => Protoporphyrinogen IX. Coproporphyrinogen III + Oxygen <=> Protoporphyrinogen IX + 2 CO2 + 2 H2O (R03220, EC 1.3.3.3). Catalysed by coproporphyrinogen III oxidase: Lcho_1951. Alternatively: Coproporphyrinogen III + 2 S-Adenosyl-L-methionine <=> Protoporphyrinogen IX + 2 CO2 + 2 L-Methionine + 2 5'-Deoxyadenosine (R06895, EC 1.3.98.3). Catalysed by oxygen-independent coproporphyrinogen III oxidase: Lcho_2771.
Step 9: Protoporphyrinogen IX => Protoporphyrin. Protoporphyrinogen IX + 3 Acceptor <=> Protoporphyrin + 3 Reduced acceptor (R12605, EC 1.3.99.-). Catalysed by protoporphyrinogen IX oxidase: Lcho_4233.
Step 10: Protoporphyrin => Heme. Protoporphyrin + Fe2+ <=> Heme + 2 H+ (R00310, EC 4.98.1.1). Catalysed by protoporphyrin/coproporphyrin ferrochelatase: Lcho_2565.

Cobalamin biosynthesis, cobyrinate a,c-diamide => cobalamin (module M00122, complete in this genome):
Step 1: Cob(II)yrinate a,c diamide => Adenosyl cobyrinate a,c diamide. 2 ATP + 2 Cob(II)yrinate a,c diamide + [Reduced NADPH---hemoprotein reductase] <=> 2 Triphosphate + 2 Adenosyl cobyrinate a,c diamide + [Oxidized NADPH---hemoprotein reductase] (R12184, EC 2.5.1.17). Catalysed by cob(I)alamin adenosyltransferase: Lcho_0942.
Step 2: Adenosyl cobyrinate a,c diamide => Adenosyl cobyrinate hexaamide. Adenosyl cobyrinate a,c diamide + 4 L-Glutamine + 4 ATP + 4 H2O <=> Adenosyl cobyrinate hexaamide + 4 L-Glutamate + 4 Orthophosphate + 4 ADP (R05225, EC 6.3.5.10). Catalysed by adenosylcobyric acid synthase: Lcho_2661.
Step 3: Adenosyl cobyrinate hexaamide => Adenosyl cobinamide. ATP + Adenosyl cobyrinate hexaamide + (R)-1-Aminopropan-2-ol <=> ADP + Orthophosphate + Adenosyl cobinamide (R07302, EC 6.3.1.10). Catalysed by adenosylcobinamide-phosphate synthase: Lcho_0686.
Step 4: Adenosyl cobinamide => Adenosyl cobinamide phosphate. Adenosyl cobinamide + ATP <=> Adenosyl cobinamide phosphate + ADP (R05221, EC 2.7.1.156). Catalysed by adenosylcobinamide kinase / adenosylcobinamide-phosphate guanylyltransferase: Lcho_2665. Alternatively: Adenosyl cobinamide + GTP <=> Adenosyl cobinamide phosphate + GDP (R06558, EC 2.7.1.156). Catalysed by adenosylcobinamide kinase / adenosylcobinamide-phosphate guanylyltransferase: Lcho_2665.
* Alternative to steps 3-4: Adenosyl cobyrinate hexaamide => Adenosyl cobinamide phosphate. Adenosyl cobyrinate hexaamide + D-1-Aminopropan-2-ol O-phosphate + ATP <=> Adenosyl cobinamide phosphate + ADP + Orthophosphate (R06529, EC 6.3.1.10). Catalysed by adenosylcobinamide-phosphate synthase: Lcho_0686.
Step 5: Adenosyl cobinamide phosphate => Adenosine-GDP-cobinamide. Adenosyl cobinamide phosphate + GTP <=> Adenosine-GDP-cobinamide + Diphosphate (R05222, EC 2.7.7.62). Catalysed by adenosylcobinamide kinase / adenosylcobinamide-phosphate guanylyltransferase: Lcho_2665.
Step 6: New starting compound: Dimethylbenzimidazole => N1-(5-Phospho-alpha-D-ribosyl)-5,6-dimethylbenzimidazole. Nicotinate D-ribonucleotide + Dimethylbenzimidazole <=> Nicotinate + N1-(5-Phospho-alpha-D-ribosyl)-5,6-dimethylbenzimidazole + H+ (R04148, EC 2.4.2.21). Catalysed by nicotinate-nucleotide--dimethylbenzimidazole phosphoribosyltransferase: Lcho_2660, Lcho_3417.
Step 7: N1-(5-Phospho-alpha-D-ribosyl)-5,6-dimethylbenzimidazole => alpha-Ribazole. N1-(5-Phospho-alpha-D-ribosyl)-5,6-dimethylbenzimidazole + H2O <=> alpha-Ribazole + Orthophosphate (R04594, EC 3.1.3.73). Catalysed by alpha-ribazole phosphatase: Lcho_2658.
Step 8: Adenosine-GDP-cobinamide + alpha-Ribazole => Cobamide coenzyme. Cobamide coenzyme + GMP <=> Adenosine-GDP-cobinamide + alpha-Ribazole (R05223, EC 2.7.8.26). Catalysed by adenosylcobinamide-GDP ribazoletransferase: Lcho_2659.

Further reactions:
* Uroporphyrinogen III => Precorrin 2. 2 S-Adenosyl-L-methionine + Uroporphyrinogen III <=> 2 S-Adenosyl-L-homocysteine + Precorrin 2 (R03194, EC 2.1.1.107). Catalysed by uroporphyrin-III C-methyltransferase: Lcho_1441, Lcho_2789; uroporphyrin-III C-methyltransferase: Lcho_0766.
* Sirohydrochlorin => Cobalt-sirohydrochlorin. Sirohydrochlorin + Cobalt ion <=> Cobalt-sirohydrochlorin + 2 H+ (R05807, EC 4.99.1.3). Catalysed by sirohydrochlorin cobaltochelatase: Lcho_2598.
* Coproporphyrin III => Fe-coproporphyrin III. Fe-coproporphyrin III + 2 H+ <=> Coproporphyrin III + Fe2+ (R11329, EC 4.99.1.9). Catalysed by protoporphyrin/coproporphyrin ferrochelatase: Lcho_2565.
* Siroheme => 12,18-Didecarboxysiroheme. Siroheme <=> 12,18-Didecarboxysiroheme + 2 CO2 (R12000, EC 4.1.1.111). Catalysed by siroheme decarboxylase: Lcho_1445, Lcho_1446, Lcho_1447.
* Cob(I)yrinate a,c diamide => Adenosyl cobyrinate a,c diamide. Cob(I)yrinate a,c diamide + ATP <=> Adenosyl cobyrinate a,c diamide + Triphosphate (R05220, EC 2.5.1.17). Catalysed by cob(I)alamin adenosyltransferase: Lcho_0942.
* Uroporphyrinogen I => Coproporphyrinogen I. Uroporphyrinogen I <=> Coproporphyrinogen I + 4 CO2 (R04972, EC 4.1.1.37). Catalysed by uroporphyrinogen decarboxylase: Lcho_3524.
* Fe2+ => Fe3+. Oxygen + 4 Fe2+ + 4 H+ <=> 4 Fe3+ + 2 H2O (R00078, EC 1.16.3.1). Catalysed by bacterioferritin: Lcho_0587.
* Heme => Heme O. Heme + H2O + trans,trans-Farnesyl diphosphate <=> Heme O + Diphosphate (R07411, EC 2.5.1.141). Catalysed by heme o synthase: Lcho_3828.
* Heme O => Heme A. Heme O + H2O + 2 Acceptor <=> Heme A + 2 Reduced acceptor (R07412, EC 1.17.99.9). Catalysed by heme a synthase: Lcho_3827.
* Heme => Biliverdin-IX-delta + Fe2+. Heme + 3 Reduced acceptor + 3 Oxygen <=> Biliverdin-IX-delta + CO + Fe2+ + 3 Acceptor + 3 H2O (R11816, EC 1.14.99.58). Catalysed by heme oxygenase (biliverdin-IX-beta and delta-forming): Lcho_1064.
* Heme => Biliverdin-IX-beta + Fe2+. Heme + 3 Reduced acceptor + 3 Oxygen <=> Biliverdin-IX-beta + CO + Fe2+ + 3 Acceptor + 3 H2O (R11817, EC 1.14.99.58). Catalysed by heme oxygenase (biliverdin-IX-beta and delta-forming): Lcho_1064.
* Dihydro-heme d1 => Heme d1. Dihydro-heme d1 + Acceptor <=> Heme d1 + Reduced acceptor (R12698). Catalysed by dihydro-heme d1 dehydrogenase: Lcho_1450.
* Cob(I)alamin => Cobamide coenzyme. ATP + Cob(I)alamin <=> Triphosphate + Cobamide coenzyme (R01492, EC 2.5.1.17). Catalysed by cob(I)alamin adenosyltransferase: Lcho_0942.
* Cobinamide => Adenosyl cobinamide. ATP + Cobinamide <=> Triphosphate + Adenosyl cobinamide (R07268, EC 2.5.1.17). Catalysed by cob(I)alamin adenosyltransferase: Lcho_0942.

Modules complete in this genome:
* Heme biosynthesis, plants and bacteria, glutamate => heme (M00121)
* Cobalamin biosynthesis, cobyrinate a,c-diamide => cobalamin (M00122)
